272917.10 (emmamglass/ProbioticsAndWomensHealth): Tyrosine metabolism
Organism: Planococcus chinensis
4 reactions and 13 genes.
The model file names no subsystems; reactions are grouped by the subsystem or pathway that their identifiers have in BiGG, VMH, KEGG or MetaCyc, so a group may be only a fragment of its pathway.
Identifiers like btro:FJR70_10400 are KEGG genes, often of other species, which seem to stand in for this genome's matching genes.

1. 3,4-Dihydroxyphenylglycolaldehyde Reductase, EC 1.1.1.1
   3,4-Dihydroxymandelaldehyde + NADH + H+ ⇌ 3,4-Dihydroxyphenylethyleneglycol + NAD  (cytosol)
   Genes: btro:FJR70_10400 or efq:DR75_2149 or bxe:Bxe_B2518 or ptb:DER53_08145 or btk:BT9727_0165 or gym:GYMC10_3212 or pgq:FK545_03755 or reh:H16_B1699 or oih:OB2801 or ene:ENT_01630

2. 4-Hydroxyphenylethanol:NAD+ oxidoreductase, EC 1.1.1.1, 1.1.1.90
   4-Hydroxyphenylacetaldehyde + NADH + H+ ⇌ Tyrosol + NAD  (cytosol)
   Genes: play:DNR44_004900

3. 3-Fumarylpyruvate Fumarylhydrolase, EC 3.7.1.-, 3.7.1.20, 3.7.1.5
   3-Fumarylpyruvate + H2O → Pyruvate + H+ + Fumarate  (cytosol)
   Genes: grc:GI584_22130

4. Gentisate:oxygen 1,2-oxidoreductase (decyclizing), EC 1.13.11.4
   Gentisate + O2 → Maleylpyruvate + H+  (cytosol)
   Genes: tcl:Tchl_1077

Genes: btro:FJR70_10400, efq:DR75_2149, bxe:Bxe_B2518, ptb:DER53_08145, btk:BT9727_0165, gym:GYMC10_3212, pgq:FK545_03755, reh:H16_B1699, oih:OB2801, ene:ENT_01630, play:DNR44_004900, grc:GI584_22130, tcl:Tchl_1077